L-methionine biosynthesis via de novo pathway in Rubellimicrobium mesophilum DSM 19309

Class: Amino-acid biosynthesis. Proteins placed by automatic annotation (unreviewed entries).

Sub-pathway: L-homocysteine from O-succinyl-L-homoserine
Step 1 of 1. Genes: metZ (Rumeso_00831, A0A017HTL1)
  O-succinyl-L-homoserine + hydrogen sulfide = L-homocysteine + succinate [RHEA:27826]

Sub-pathway: L-homoserine from L-aspartate
Step 1 of 3: aspartate kinase (EC 2.7.2.4). Genes: Rumeso_02701 (A0A017HML7)
  L-aspartate + ATP = 4-phospho-L-aspartate + ADP [RHEA:23776]
Step 2 of 3: aspartate-semialdehyde dehydrogenase (EC 1.2.1.11). Genes: asd (Rumeso_02752, A0A017HMX6)
  L-aspartate 4-semialdehyde + phosphate + NADP(+) = 4-phospho-L-aspartate + NADPH + H(+) [RHEA:24284]

Sub-pathway: O-acetyl-L-homoserine from L-homoserine
Step 1 of 1: homoserine O-acetyltransferase (EC 2.3.1.31). Genes: metAA (Rumeso_04695, A0A017HII8)
  L-homoserine + acetyl-CoA = O-acetyl-L-homoserine + CoA [RHEA:13701]

Not placed at a step:
Other members. Genes: Rumeso_02290 (A0A017HP12)
